Pyridoxine 5'-phosphate biosynthesis in Eurystomus gularis

Class: Cofactor biosynthesis. Proteins placed by automatic annotation (unreviewed entries).

Sub-pathway: pyridoxine 5'-phosphate from D-erythrose 4-phosphate
Step 3 of 5: phosphoserine transaminase (EC 2.6.1.52). Genes: Psat1 (EURGUL_R12692, A0A7L4D9N8)
  O-phospho-L-serine + 2-oxoglutarate = 3-phosphooxypyruvate + L-glutamate [RHEA:14329]
